Protein biosynthesis > ribosome biogenesis > rRNA biosynthesis > post-transcriptional rRNA modification > pseudouridylation > H/ACA small nucleolar ribonucleoprotein (snoRNP) rRNA pseudouridylation complex
Malus domestica, MapMan bin assignment (PLAZA 5.0)

Identifier: 17.1.1.2.2.1
Parent bin: Protein biosynthesis > ribosome biogenesis > rRNA biosynthesis > post-transcriptional rRNA modification > pseudouridylation
Child terms with annotated genes: Protein biosynthesis > ribosome biogenesis > rRNA biosynthesis > post-transcriptional rRNA modification > pseudouridylation > H/ACA small nucleolar ribonucleoprotein (snoRNP) rRNA pseudouridylation complex > pseudouridine synthase component Nap57/CBF5 (3); Protein biosynthesis > ribosome biogenesis > rRNA biosynthesis > post-transcriptional rRNA modification > pseudouridylation > H/ACA small nucleolar ribonucleoprotein (snoRNP) rRNA pseudouridylation complex > core component Gar1 (2); Protein biosynthesis > ribosome biogenesis > rRNA biosynthesis > post-transcriptional rRNA modification > pseudouridylation > H/ACA small nucleolar ribonucleoprotein (snoRNP) rRNA pseudouridylation complex > core component Nop10 (2); Protein biosynthesis > ribosome biogenesis > rRNA biosynthesis > post-transcriptional rRNA modification > pseudouridylation > H/ACA small nucleolar ribonucleoprotein (snoRNP) rRNA pseudouridylation complex > non-core component Nhp2/Naf1 (2)

Protein biosynthesis > ribosome biogenesis > rRNA biosynthesis > post-transcriptional rRNA modification > pseudouridylation > H/ACA small nucleolar ribonucleoprotein (snoRNP) rRNA pseudouridylation complex > pseudouridine synthase component Nap57/CBF5 (3):
MD06G1043100, MD16G1267700, MD16G1267900

Protein biosynthesis > ribosome biogenesis > rRNA biosynthesis > post-transcriptional rRNA modification > pseudouridylation > H/ACA small nucleolar ribonucleoprotein (snoRNP) rRNA pseudouridylation complex > core component Gar1 (2):
- MD00G1189600
- MD05G1045500

Protein biosynthesis > ribosome biogenesis > rRNA biosynthesis > post-transcriptional rRNA modification > pseudouridylation > H/ACA small nucleolar ribonucleoprotein (snoRNP) rRNA pseudouridylation complex > core component Nop10 (2):
MD10G1181400, MD05G1194800

Protein biosynthesis > ribosome biogenesis > rRNA biosynthesis > post-transcriptional rRNA modification > pseudouridylation > H/ACA small nucleolar ribonucleoprotein (snoRNP) rRNA pseudouridylation complex > non-core component Nhp2/Naf1 (2):
MD09G1092000, MD17G1081900
